Clusters of the STRING functional association network
Organism: Nicotiana tabacum
Each line gives the genes, then the name.

LOC107762285, LOC107764506, LOC107778660, LOC107784482, LOC107793012 -> Mixed, incl. The DIL domain has no known function., and Myosin N-terminal SH3-like domain
LOC107789108, LOC107803532, LOC107806983, LOC107809719, LOC107813323, LOC107828745, NtRab11D -> Mixed, incl. Spindle localization, and Plant myosin class VIII, motor domain
LOC107778593, LOC107781275, LOC107781370, LOC107792579, LOC107814869 -> Myosin N-terminal SH3-like domain, and Pentapeptide repeats (8 copies)
LOC107797283, LOC107764413, LOC107778929, LOC107789854, LOC107791866, LOC107826572 -> NAC A/B domain superfamily
LOC107764968, LOC107777554, LOC107779166, LOC107782136, LOC107808724, LOC107827576 -> Associate of Myc 1, and Adventitious root development
LOC107759820, LOC107760971, LOC107761087, LOC107761088, LOC107765753, LOC107766292, LOC107772385, LOC107773452, LOC107774876, LOC107775463, LOC107778296, LOC107778507, LOC107778440, LOC107779189, LOC107779999, LOC107780189, LOC107779987, LOC107781102, LOC107781103, LOC107782684, LOC107782935, LOC107784110, LOC107784692, LOC107785616, LOC107786041, LOC107788983, LOC107789034, LOC107789721, LOC107789807, LOC107790200, LOC107793903, LOC107796888, LOC107801523, LOC107801804, LOC107802581, LOC107802582, LOC107803466, LOC107805895, LOC107806089, LOC107807439, LOC107807899, LOC107807898, LOC107808069, LOC107808229, LOC107810278, LOC107813208, LOC107813448, LOC107813572, LOC107816741, LOC107817357, LOC107817494, LOC107818184, LOC107820616, LOC107820872, LOC107823367, LOC107823527, LOC107828445, LOC107830979, LOC107831328, LOC107832359 -> Muscle contraction, and EF-Hand 1, calcium-binding site
LOC107759820, LOC107760971, LOC107761087, LOC107761088, LOC107766292, LOC107772385, LOC107773452, LOC107775463, LOC107778296, LOC107778440, LOC107779189, LOC107779999, LOC107780189, LOC107779987, LOC107781102, LOC107781103, LOC107782684, LOC107782935, LOC107785616, LOC107789034, LOC107789721, LOC107790200, LOC107793903, LOC107796888, LOC107801523, LOC107801804, LOC107802581, LOC107802582, LOC107803466, LOC107806089, LOC107807439, LOC107807899, LOC107807898, LOC107808229, LOC107810278, LOC107813208, LOC107813572, LOC107817357, LOC107817494, LOC107818184, LOC107820616, LOC107820872, LOC107823527, LOC107828445, LOC107830979, LOC107832359 -> Muscle contraction, and EF-Hand 1, calcium-binding site
LOC107759820, LOC107760971, LOC107761088, LOC107766292, LOC107772385, LOC107773452, LOC107775463, LOC107778296, LOC107778440, LOC107779189, LOC107779999, LOC107780189, LOC107779987, LOC107781102, LOC107781103, LOC107782684, LOC107782935, LOC107785616, LOC107789034, LOC107789721, LOC107793903, LOC107796888, LOC107801523, LOC107801804, LOC107802581, LOC107802582, LOC107803466, LOC107806089, LOC107807439, LOC107807899, LOC107807898, LOC107808229, LOC107813208, LOC107813572, LOC107817357, LOC107817494, LOC107820616, LOC107820872, LOC107823527, LOC107828445, LOC107830979 -> Muscle contraction, and EF-Hand 1, calcium-binding site
LOC107759820, LOC107760971, LOC107761088, LOC107766292, LOC107772385, LOC107773452, LOC107775463, LOC107778296, LOC107778440, LOC107779189, LOC107780189, LOC107779987, LOC107781102, LOC107781103, LOC107782684, LOC107782935, LOC107785616, LOC107789721, LOC107796888, LOC107801523, LOC107801804, LOC107802581, LOC107802582, LOC107803466, LOC107806089, LOC107807899, LOC107807898, LOC107808229, LOC107813208, LOC107817357, LOC107817494, LOC107820616, LOC107820872, LOC107823527, LOC107830979 -> Smooth Muscle Contraction, and Muscle contraction
LOC107759820, LOC107761088, LOC107766292, LOC107772385, LOC107773452, LOC107775463, LOC107778296, LOC107778440, LOC107779189, LOC107779987, LOC107781102, LOC107781103, LOC107782684, LOC107782935, LOC107789721, LOC107796888, LOC107801523, LOC107801804, LOC107802581, LOC107802582, LOC107803466, LOC107806089, LOC107807899, LOC107807898, LOC107813208, LOC107817494, LOC107820616, LOC107820872, LOC107823527 -> Smooth Muscle Contraction, and Muscle contraction
LOC107759820, LOC107761088, LOC107772385, LOC107773452, LOC107775463, LOC107778440, LOC107779189, LOC107779987, LOC107781102, LOC107782684, LOC107782935, LOC107789721, LOC107801523, LOC107801804, LOC107802581, LOC107802582, LOC107803466, LOC107806089, LOC107807899, LOC107807898, LOC107820872, LOC107823527 -> Smooth Muscle Contraction, and Muscle contraction
LOC107759820, LOC107772385, LOC107778440, LOC107779189, LOC107779987, LOC107781102, LOC107782684, LOC107782935, LOC107789721, LOC107801523, LOC107801804, LOC107802581, LOC107802582, LOC107803466, LOC107806089, LOC107820872, LOC107823527 -> Smooth Muscle Contraction, and Muscle contraction
LOC107759820, LOC107779189, LOC107801523, LOC107802582, LOC107806089, LOC107820872 -> Mixed, incl. Regulation of establishment or maintenance of cell polarity, and Smooth Muscle Contraction
LOC107778507, LOC107786041, LOC107788983, LOC107789807, LOC107813448, LOC107823367 -> EF-hand, calcium binding motif
LOC107760961, LOC107767963, LOC107770139, LOC107779930, LOC107785662, LOC107804375, LOC107812891, LOC107819728, LOC107822318, LOC107822824 -> Mixed, incl. NO-associated protein 1, and Putrescine biosynthetic process from arginine
LOC107767963, LOC107770139, LOC107785662, LOC107819728, LOC107822318 -> NO-associated protein 1, and Ureohydrolase, manganese-binding site
LOC107760748, LOC107800480, LOC107801119, LOC107808003, LOC107810394 -> PAC motif, and EF-Hand 1, calcium-binding site
LOC107764881, LOC107765954, LOC107766031, LOC107782471, LOC107786814, LOC107813304, LOC107816858, LOC107818013, LOC107818926, CCD4 -> Mixed, incl. Integral component of endosome membrane, and Brassinosteroid homeostasis
LOC107765954, LOC107786814, LOC107816858, LOC107818013, CCD4 -> Mixed, incl. Integral component of endosome membrane, and Retinal pigment epithelial membrane protein
LOC107762811, LOC107780363, LOC107799532, LOC107801447, LOC107825494 -> Transmembrane receptor protein tyrosine kinase activity, and Cell maturation
LOC107759643, LOC107760595, LOC107764375, LOC107765227, LOC107767765, LOC107768995, LOC107769373, LOC107769469, LOC107771691, LOC107780148, LOC107780538, LOC107781107, LOC107787185, LOC107788523, LOC107790199, LOC107790684, LOC107793271, LOC107796649, LOC107796924, LOC107797995, LOC107801148, LOC107801880, LOC107802627, LOC107802848, LOC107804067, LOC107804820, LOC107806375, LOC107809974, LOC107811990, LOC107812484, LOC107814129, LOC107815511, LOC107815926, LOC107817925, LOC107821365, LOC107823472, LOC107826862, LOC107827586, LOC107830629, LOC107831393, LOC107832591, ACT5_TOBAC, ACT7_TOBAC -> Mixed, incl. Actin filament depolymerization, and Actin/actin-like conserved site
LOC107759643, LOC107760595, LOC107764375, LOC107765227, LOC107767765, LOC107769373, LOC107769469, LOC107771691, LOC107780148, LOC107780538, LOC107781107, LOC107787185, LOC107790684, LOC107793271, LOC107796924, LOC107797995, LOC107801148, LOC107801880, LOC107802627, LOC107802848, LOC107804067, LOC107804820, LOC107806375, LOC107811990, LOC107812484, LOC107814129, LOC107815926, LOC107817925, LOC107821365, LOC107823472, LOC107826862, LOC107827586, LOC107830629, LOC107831393, LOC107832591, ACT5_TOBAC, ACT7_TOBAC -> Actin cytoskeleton, and cAMP-mediated signaling
LOC107759643, LOC107760595, LOC107764375, LOC107765227, LOC107767765, LOC107769373, LOC107769469, LOC107771691, LOC107780148, LOC107780538, LOC107787185, LOC107790684, LOC107793271, LOC107796924, LOC107797995, LOC107801148, LOC107801880, LOC107802627, LOC107802848, LOC107804067, LOC107804820, LOC107811990, LOC107812484, LOC107814129, LOC107815926, LOC107817925, LOC107826862, LOC107827586, LOC107831393, LOC107832591, ACT7_TOBAC -> Mixed, incl. Regulation of actin filament depolymerization, and cAMP-mediated signaling
LOC107759643, LOC107760595, LOC107764375, LOC107765227, LOC107767765, LOC107769373, LOC107769469, LOC107780148, LOC107790684, LOC107793271, LOC107796924, LOC107797995, LOC107801880, LOC107802627, LOC107802848, LOC107804820, LOC107811990, LOC107812484, LOC107815926, LOC107817925, LOC107826862, LOC107827586, LOC107831393, LOC107832591, ACT7_TOBAC -> Mixed, incl. F-actin capping protein complex, and cAMP-mediated signaling
LOC107759643, LOC107764375, LOC107765227, LOC107769373, LOC107769469, LOC107780148, LOC107790684, LOC107793271, LOC107796924, LOC107797995, LOC107804820, LOC107811990, LOC107812484, LOC107815926, LOC107817925, LOC107827586, LOC107831393, LOC107832591, ACT7_TOBAC -> Mixed, incl. F-actin capping protein complex, and Positive regulation of actin filament depolymerization
LOC107759643, LOC107764375, LOC107765227, LOC107769373, LOC107769469, LOC107790684, LOC107796924, LOC107797995, LOC107804820, LOC107811990, LOC107827586, LOC107831393, LOC107832591 -> Mixed, incl. F-actin capping protein complex, and Positive regulation of actin filament depolymerization
LOC107769373, LOC107769469, LOC107796924, LOC107797995, LOC107827586 -> Actin capping
LOC107760585, LOC107762828, LOC107777553, LOC107782638, LOC107783999, LOC107787912, LOC107788267, LOC107791545, LOC107793296, LOC107795436, LOC107795948, LOC107798501, LOC107798344, LOC107800553, LOC107801294, LOC107801297, LOC107816838, LOC107817831, LOC107820001, LOC107819934, LOC107821114, LOC107821481, LOC107821589, ACT1_TOBAC -> Profilin conserved site, and Actin, conserved site
LOC107760585, LOC107762828, LOC107777553, LOC107783999, LOC107787912, LOC107788267, LOC107791545, LOC107795436, LOC107795948, LOC107798501, LOC107800553, LOC107801294, LOC107801297, LOC107817831, LOC107820001, LOC107821114, LOC107821481, ACT1_TOBAC -> Profilin conserved site, and Actin, conserved site
LOC107760585, LOC107762828, LOC107777553, LOC107787912, LOC107791545, LOC107795436, LOC107795948, LOC107817831, LOC107820001, LOC107821114, LOC107821481 -> Profilin conserved site, and Actin/actin-like conserved site
LOC107762828, LOC107777553, LOC107787912, LOC107791545, LOC107817831, LOC107821481 -> Profilin conserved site, and Actin/actin-like conserved site
LOC107783999, LOC107788267, LOC107801294, LOC107801297, ACT1_TOBAC -> Profilin conserved site, and Actin, conserved site
LOC107758933, LOC107766633, LOC107766717, LOC107767702, LOC107769836, LOC107770239, LOC107770579, LOC107774848, LOC107776150, LOC107776356, LOC107780283, LOC107781634, LOC107782591, LOC107784652, LOC107785419, LOC107785893, LOC107787507, LOC107788288, LOC107788365, LOC107790085, LOC107790983, LOC107793808, LOC107798886, LOC107800013, LOC107807647, LOC107808180, LOC107808207, LOC107808583, LOC107809894, LOC107811878, LOC107813424, LOC107814055, LOC107814424, LOC107814566, LOC107816839, LOC107823086, LOC107823537, LOC107823533, LOC107824066, LOC107824593, LOC107824943, LOC107825514, LOC107828041, LOC107830075, LOC107832594, ARPC2, ACT4_TOBAC -> RHO GTPases Activate WASPs and WAVEs, and Actin-related protein 2/3 complex subunit 2
LOC107758933, LOC107766633, LOC107767702, LOC107769836, LOC107770239, LOC107770579, LOC107774848, LOC107776150, LOC107776356, LOC107781634, LOC107782591, LOC107784652, LOC107785419, LOC107785893, LOC107788288, LOC107788365, LOC107790085, LOC107790983, LOC107793808, LOC107798886, LOC107800013, LOC107807647, LOC107808180, LOC107808207, LOC107808583, LOC107809894, LOC107811878, LOC107813424, LOC107814055, LOC107814424, LOC107816839, LOC107823537, LOC107823533, LOC107824066, LOC107824593, LOC107824943, LOC107825514, LOC107828041, LOC107830075, LOC107832594, ARPC2, ACT4_TOBAC -> RHO GTPases Activate WASPs and WAVEs, and Actin-related protein 2/3 complex subunit 2
LOC107758933, LOC107766633, LOC107767702, LOC107769836, LOC107770239, LOC107770579, LOC107774848, LOC107776150, LOC107776356, LOC107782591, LOC107784652, LOC107785419, LOC107785893, LOC107788288, LOC107790085, LOC107790983, LOC107793808, LOC107798886, LOC107800013, LOC107807647, LOC107808180, LOC107808207, LOC107808583, LOC107809894, LOC107811878, LOC107813424, LOC107814055, LOC107823537, LOC107823533, LOC107824066, LOC107824593, LOC107824943, LOC107825514, LOC107828041, LOC107830075, LOC107832594, ARPC2 -> RHO GTPases Activate WASPs and WAVEs
LOC107758933, LOC107766633, LOC107767702, LOC107769836, LOC107770239, LOC107770579, LOC107774848, LOC107776150, LOC107776356, LOC107782591, LOC107784652, LOC107785419, LOC107785893, LOC107788288, LOC107790983, LOC107793808, LOC107798886, LOC107800013, LOC107808583, LOC107809894, LOC107811878, LOC107814055, LOC107823537, LOC107823533, LOC107824066, LOC107824593, LOC107824943, LOC107825514, LOC107828041, LOC107830075, LOC107832594, ARPC2 -> RHO GTPases Activate WASPs and WAVEs
LOC107758933, LOC107766633, LOC107767702, LOC107769836, LOC107770579, LOC107774848, LOC107776150, LOC107776356, LOC107782591, LOC107784652, LOC107785419, LOC107785893, LOC107788288, LOC107790983, LOC107793808, LOC107798886, LOC107800013, LOC107809894, LOC107811878, LOC107814055, LOC107824066, LOC107824593, LOC107825514, LOC107828041, LOC107830075, LOC107832594, ARPC2 -> Arp2/3 complex-mediated actin nucleation, and SCAR complex
LOC107758933, LOC107774848, LOC107782591, LOC107784652, LOC107785419, LOC107809894, LOC107811878, LOC107814055, LOC107824593, LOC107828041, LOC107830075, LOC107832594, ARPC2 -> Arp2/3 complex-mediated actin nucleation
LOC107782591, LOC107785419, LOC107828041, LOC107832594, ARPC2 -> Arp2/3 protein complex
LOC107758933, LOC107784652, LOC107809894, LOC107811878, LOC107814055 -> Arp2/3 protein complex
